Phospholipid metabolism in Oxobacter pfennigii

Class: Lipid metabolism. Proteins placed by automatic annotation (unreviewed entries).

Member: acyl phosphate:glycerol-3-phosphate acyltransferase (EC 2.3.1.275). Genes: plsY_2 (OXPF_06970, A0A0N8NTQ2), plsY_1 (OXPF_00620, A0A0P8WUE6)
  an acyl phosphate + sn-glycerol 3-phosphate = a 1-acyl-sn-glycero-3-phosphate + phosphate [RHEA:34075]
Member: phosphate acyltransferase (EC 2.3.1.274). Genes: plsX (OXPF_21140, A0A0P8W880)
  a fatty acyl-[ACP] + phosphate = an acyl phosphate + holo-[ACP] [RHEA:42292]
